Organism: Rattus norvegicus (translated from human by orthology)
Evidence: text mining, prediction, high-throughput screens or automatic expansion of pathway diagrams; not curated as such by hand

Text-mined or predicted regulation:
1. A0A0G2JSI8 regulates transcription of [this gene product] [HTRIdb, IntAct, DoRothEA confidence D; PMID 20610535]
2. Transcription factors without a cited paper, each regulates transcription of [this gene product]: A0A8I5ZMQ8, A6KC47, Egr1, Esr1, Ets1, Foxa1, Hnf4a, Mitf, Runx1, Spi1, Tfap2c [PAZAR, DoRothEA confidence D]; A0A8I5ZY95, A6HL66, A6IXY6, A6K4S7, Ascl1, Bcl6, Clock, Erg, Hnf1b, Hsf1, Ikzf1, Klf6, Nr2f1, Nr2f6, Prdm14, Zfp263, Zfp644, Zhx2 [ReMap, DoRothEA confidence D]; E2f4 [RegNetwork, TRED, DoRothEA confidence D]; Etv1, Fli1 [ARACNe-GTEx, ReMap, DoRothEA confidence C]; Myc [ENCODE-proximal]

Target: Pde9a
Identifier: Q8QZV1
Protein name: High affinity cGMP-specific 3',5'-cyclic phosphodiesterase 9A